Organism: Shewanella frigidimarina NCIMB 400. Proteins placed by automatic annotation (unreviewed entries).

Sub-pathway: glutathione from L-cysteine and L-glutamate
Step 1 of 2: glutamate--cysteine ligase (EC 6.3.2.2). Genes: gshA (Sfri_3430, Q07XK0), gshA (Sfri_1072, Q085Z0)
  L-cysteine + L-glutamate + ATP = gamma-L-glutamyl-L-cysteine + ADP + phosphate + H(+) [RHEA:13285]
Step 2 of 2: glutathione synthase (EC 6.3.2.3). Genes: gshB (Sfri_0542, Q088B2)
  gamma-L-glutamyl-L-cysteine + glycine + ATP = glutathione + ADP + phosphate + H(+) [RHEA:13557]

Not placed at a step:
Other members. Genes: Sfri_2513 (Q080F9)

Pathway: glutathione biosynthesis (sulfur metabolism) in Shewanella frigidimarina NCIMB 400.
